Protein export - Olsenella uli
KEGG pathway ols03060
Organism: Olsenella uli (Prokaryotes > Bacteria > Actinomycetota > Olsenella)
The steps and any description are KEGG's general ones. This genome's genes are matched to them by orthology.
Class: Genetic Information Processing > Folding, sorting and degradation

Genes:
- Olsu_1589: protein translocase subunit secY/sec61 alpha [K03076]
- Olsu_1627: preprotein translocase, SecE subunit [K03073]
- Olsu_1267: preprotein translocase, SecG subunit [K03075]
- Olsu_0733: protein-export membrane protein SecD [K03072]
- Olsu_0734: protein-export membrane protein SecF [K03074]
- Olsu_1784: membrane protein insertase, YidC/Oxa1 family [K03217]
- Olsu_0145: protein translocase subunit secA [K03070; EC 7.4.2.8]
- Olsu_1046: signal recognition particle subunit FFH/SRP54 (srp54) [K03106; EC 3.6.5.4]
- ffs (Olsu_R0049): SRP RNA; RNA component of signal recognition particle [K01983]
- Olsu_1047: signal recognition particle-docking protein FtsY [K03110]
- Olsu_1641: twin-arginine translocation protein, TatA/E family subunit [K03116]
- Olsu_1449: sec-independent translocation protein mttA/Hcf106 [K03117]
- Olsu_1448: Sec-independent protein translocase, TatC subunit [K03118]
- Olsu_0879: signal peptidase I [K03100; EC 3.4.21.89]
- Olsu_1040: lipoprotein signal peptidase [K03101; EC 3.4.23.36]
